Isopentenyl diphosphate biosynthesis via DXP pathway in Megasphaera vaginalis (ex Srinivasan et al. 2021)

Class: Isoprenoid biosynthesis. Proteins placed by automatic annotation (unreviewed entries).

Sub-pathway: isopentenyl diphosphate from 1-deoxy-D-xylulose 5-phosphate
Step 3 of 6: 4-(cytidine 5'-diphospho)-2-C-methyl-D-erythritol kinase (EC 2.7.1.148). Genes: ispE (HMPREF1250_0685, U7UM60)
  4-CDP-2-C-methyl-D-erythritol + ATP = 4-CDP-2-C-methyl-D-erythritol 2-phosphate + ADP + H(+) [RHEA:18437]
Step 4 of 6: 2-C-methyl-D-erythritol 2,4-cyclodiphosphate synthase (EC 4.6.1.12); 2-C-methyl-D-erythritol 4-phosphate cytidylyltransferase (EC 2.7.7.60). Genes: ispDF (HMPREF1250_1650, U7UDX5)
  4-CDP-2-C-methyl-D-erythritol 2-phosphate = 2-C-methyl-D-erythritol 2,4-cyclic diphosphate + CMP [RHEA:23864]
  2-C-methyl-D-erythritol 4-phosphate + CTP + H(+) = 4-CDP-2-C-methyl-D-erythritol + diphosphate [RHEA:13429]
Step 5 of 6: (E)-4-hydroxy-3-methylbut-2-enyl-diphosphate synthase (flavodoxin) (EC 1.17.7.3). Genes: ispG (HMPREF1250_1067, U7UGD9)
  (2E)-4-hydroxy-3-methylbut-2-enyl diphosphate + oxidized [flavodoxin] + H2O + 2 H(+) = 2-C-methyl-D-erythritol 2,4-cyclic diphosphate + reduced [flavodoxin] [RHEA:43604]
Step 6 of 6: 4-hydroxy-3-methylbut-2-enyl diphosphate reductase (EC 1.17.7.4). Genes: ispH (HMPREF1250_0796, U7UFS3)
  isopentenyl diphosphate + 2 oxidized [2Fe-2S]-[ferredoxin] + H2O = (2E)-4-hydroxy-3-methylbut-2-enyl diphosphate + 2 reduced [2Fe-2S]-[ferredoxin] + 2 H(+) [RHEA:24488]
  dimethylallyl diphosphate + 2 oxidized [2Fe-2S]-[ferredoxin] + H2O = (2E)-4-hydroxy-3-methylbut-2-enyl diphosphate + 2 reduced [2Fe-2S]-[ferredoxin] + 2 H(+) [RHEA:24825]
